Tricarboxylic acid cycle in Fructilactobacillus sanfranciscensis TMW 1.1304

Class: Carbohydrate metabolism. Proteins placed by automatic annotation (unreviewed entries).

Sub-pathway: (S)-malate from fumarate
Step 1 of 1: fumarate hydratase (EC 4.2.1.2). Genes: fumC (LSA_12040, G2KWQ7)
  (S)-malate = fumarate + H2O [RHEA:12460]
